Methylamine degradation in Streptomyces glebosus

Class: One-carbon metabolism. Proteins placed by automatic annotation (unreviewed entries).

Other members. Genes: Sgleb_01290 (A0A640SMU7)
